Molybdopterin biosynthesis in Ktedonosporobacter rubrisoli

Class: Cofactor biosynthesis. Proteins placed by automatic annotation (unreviewed entries).

Member: molybdopterin molybdotransferase (EC 2.10.1.1). Genes: EPA93_21740 (A0A4P6JT55)
  adenylyl-molybdopterin + molybdate = Mo-molybdopterin + AMP + H(+) [RHEA:35047]
Member: GTP 3',8-cyclase (EC 4.1.99.22). Genes: moaA (EPA93_18935, A0A4P6JR92)
  GTP + AH2 + S-adenosyl-L-methionine = (8S)-3',8-cyclo-7,8-dihydroguanosine 5'-triphosphate + 5'-deoxyadenosine + L-methionine + A + H(+) [RHEA:49576]
Member: cyclic pyranopterin monophosphate synthase (EC 4.6.1.17). Genes: moaC (EPA93_28125, A0A4P6JVR9)
  (8S)-3',8-cyclo-7,8-dihydroguanosine 5'-triphosphate = cyclic pyranopterin phosphate + diphosphate [RHEA:49580]
Other members. Genes: EPA93_07165 (A0A4P6JKS2), EPA93_40460 (A0A4P6K144), EPA93_30180 (A0A4V0YZK3)
